Nutrient uptake > nitrogen assimilation > ammonium assimilation > glutamate synthase activities > Fd-dependent glutamate synthase (Fd-GOGAT)
Tarenaya hassleriana, MapMan bin assignment (PLAZA 5.0)

Identifier: 25.1.4.2.1
Parent bin: Nutrient uptake > nitrogen assimilation > ammonium assimilation > glutamate synthase activities

Genes assigned to this bin (2):
- THA.LOC104803262
- THA.LOC104816414
